# Methane metabolism - Neisseria animalis
KEGG pathway naq00680
Organism: Neisseria animalis (Prokaryotes > Bacteria > Betaproteobacteria > Neisseria)
Projected from a reference pathway through KEGG orthologs, so not all of it need apply to this organism.
Class: Metabolism > Energy metabolism

## Formaldehyde assimilation, serine pathway (module M00346, partly present)
(1) Glycine => L-Serine. 5,10-Methylenetetrahydrofolate + Glycine + H2O <=> Tetrahydrofolate + L-Serine (R00945, EC 2.1.2.1). Catalysed by glycine hydroxymethyltransferase: D0T90_01435.
(2) L-Serine => Hydroxypyruvate. Reaction R00588. No gene is listed for this step.
(3) Hydroxypyruvate => D-Glycerate. D-Glycerate + NAD+ <=> Hydroxypyruvate + NADH + H+ (R01388, EC 1.1.1.29). Catalysed by glycerate dehydrogenase: D0T90_04800.
(4) D-Glycerate => 2-Phospho-D-glycerate. Reaction R08572. No gene is listed for this step.
(5) 2-Phospho-D-glycerate <=> Phosphoenolpyruvate. 2-Phospho-D-glycerate <=> Phosphoenolpyruvate + H2O (R00658, EC 4.2.1.11). Catalysed by enolase 1/2/3: D0T90_09920.
(6) Phosphoenolpyruvate => Oxaloacetate. Orthophosphate + Oxaloacetate <=> H2O + Phosphoenolpyruvate + CO2 (R00345, EC 4.1.1.31). Catalysed by phosphoenolpyruvate carboxylase: D0T90_01975.
(7) Oxaloacetate => (S)-Malate. (S)-Malate + NAD+ <=> Oxaloacetate + NADH + H+ (R00342, EC 1.1.1.37). Catalysed by malate dehydrogenase: D0T90_01030.
(8) (S)-Malate => L-Malyl-CoA. Reaction R01256. No gene is listed for this step.
(9) L-Malyl-CoA => Glyoxylate. Reaction R00473. No gene is listed for this step.
(10) Glyoxylate => Glycine. Reaction R00588. No gene is listed for this step.

## Serine biosynthesis, glycerate-3P => serine (module M00020, partly present)
(1) 3-Phospho-D-glycerate => 3-Phosphonooxypyruvate. Reaction R01513. No gene is listed for this step.
(2) 3-Phosphonooxypyruvate => O-Phospho-L-serine. O-Phospho-L-serine + 2-Oxoglutarate <=> 3-Phosphonooxypyruvate + L-Glutamate (R04173, EC 2.6.1.52). Catalysed by phosphoserine aminotransferase: serC (D0T90_09830).
(3) O-Phospho-L-serine => L-Serine. O-Phospho-L-serine + H2O <=> L-Serine + Orthophosphate (R00582, EC 3.1.3.3). Catalysed by phosphoserine phosphatase: serB (D0T90_01760); phosphoserine / homoserine phosphotransferase: thrH (D0T90_00050).

## Formaldehyde assimilation, xylulose monophosphate pathway (module M00344, partly present)
(1) Formaldehyde => Glycerone. Reaction R01440. No gene is listed for this step.
(2) Glycerone => Glycerone phosphate. Reaction R01011. No gene is listed for this step.
(3) Glycerone phosphate <=> D-Fructose 1,6-bisphosphate. D-Fructose 1,6-bisphosphate <=> Glycerone phosphate + D-Glyceraldehyde 3-phosphate (R01068, EC 4.1.2.13). Catalysed by fructose-bisphosphate aldolase, class II: D0T90_03350.
(4) D-Fructose 1,6-bisphosphate => D-Fructose 6-phosphate. D-Fructose 1,6-bisphosphate + H2O <=> D-Fructose 6-phosphate + Orthophosphate (R00762, EC 3.1.3.11). Catalysed by fructose-1,6-bisphosphatase I: D0T90_07695.

## Further reactions
- Acetate <=> Acetyl phosphate. ATP + Acetate <=> ADP + Acetyl phosphate (R00315, EC 2.7.2.1). Catalysed by acetate kinase: D0T90_09040.
- Acetyl phosphate <=> Acetyl-CoA. Acetyl-CoA + Orthophosphate <=> CoA + Acetyl phosphate (R00230, EC 2.3.1.8). Catalysed by phosphate acetyltransferase: D0T90_01920.
- (2R)-3-Sulfolactate => 3-Sulfopyruvate. (2R)-3-Sulfolactate + NAD+ <=> 3-Sulfopyruvate + NADH + H+ (R07136, EC 1.1.1.37). Catalysed by malate dehydrogenase: D0T90_01030.
- L-Serine => 5,10-Methylenetetrahydromethanopterin. L-Serine + 5,6,7,8-Tetrahydromethanopterin <=> 5,10-Methylenetetrahydromethanopterin + Glycine + H2O (R09099, EC 2.1.2.1). Catalysed by glycine hydroxymethyltransferase: D0T90_01435.
- 2-Phospho-D-glycerate <=> 3-Phospho-D-glycerate (R01518, EC 5.4.2.11). Catalysed by 2,3-bisphosphoglycerate-dependent phosphoglycerate mutase: D0T90_04195.
- Pyruvate => Phosphoenolpyruvate. ATP + Pyruvate + H2O <=> AMP + Phosphoenolpyruvate + Orthophosphate (R00199, EC 2.7.9.2). Catalysed by pyruvate, water dikinase: D0T90_01295.
- S-(Hydroxymethyl)glutathione => S-Formylglutathione. S-(Hydroxymethyl)glutathione + NAD+ <=> S-Formylglutathione + NADH + H+ (R06983, EC 1.1.1.284). Catalysed by S-(hydroxymethyl)glutathione dehydrogenase / alcohol dehydrogenase: D0T90_00265.
- S-Formylglutathione => Formate. S-Formylglutathione + H2O <=> Formate + Glutathione (R00527, EC 3.1.2.12). Catalysed by S-formylglutathione hydrolase: fghA (D0T90_09690).
